Fatty acid biosynthesis in Beauveria bassiana ARSEF 2860

Class: Lipid metabolism. Proteins placed by automatic annotation (unreviewed entries).

Member: very-long-chain (3R)-3-hydroxyacyl-CoA dehydratase (EC 4.2.1.134). Genes: BBA_01084 (J4WKC0)
  a very-long-chain (3R)-3-hydroxyacyl-CoA = a very-long-chain (2E)-enoyl-CoA + H2O [RHEA:45812]
Member: very-long-chain 3-oxoacyl-CoA reductase (EC 1.1.1.330). Genes: BBA_08926 (J4KLF8)
  a very-long-chain (3R)-3-hydroxyacyl-CoA + NADP(+) = a very-long-chain 3-oxoacyl-CoA + NADPH + H(+) [RHEA:48680]
